2690837.3 (emmamglass/ProbioticsAndWomensHealth): Alanine, aspartate and glutamate metabolism
Organism: Eggerthella guodeyinii
12 reactions and 25 genes.
The model file names no subsystems; reactions are grouped by the subsystem or pathway that their identifiers have in BiGG, VMH, KEGG or MetaCyc, so a group may be only a fragment of its pathway.
Gene identifiers with a prefix, such as bbay:A4V04_07485, appear to be sequence matches in KEGG and can belong to other species.

reaction | equation | compartment | EC | gene rule | PMID
GOGAT | NADP + 2 L-Glutamate <-> NADPH + 2-Oxoglutarate + L-Glutamine + H+ | cytosol | 1.4.1.13 | bbay:A4V04_07485 or sen:SACE_3998 or cex:CSE_04160 or ele:Elen_2781 or dps:DP0632 or sutt:SUTMEG_07630 or clj:CLJU_c37240 | -
Glutamate Dehydrogenase 2 | H2O + NADP + L-Glutamate <-> NH3 + NADPH + 2-Oxoglutarate + H+ | cytosol | 1.4.1.3, 1.4.1.4 | bbay:A4V04_07485 or sen:SACE_3998 or cex:CSE_04160 or ele:Elen_2781 or dps:DP0632 or sutt:SUTMEG_07630 or clj:CLJU_c37240 or ele:Elen_1801 | -
2-oxoglutarate-glutamate aminotransferase | 2-Oxoglutarate + L-Aspartate <-> L-Glutamate + Oxaloacetate | cytosol | 2.6.1.1 | tna:CTN_1319 or ele:Elen_0186 | -
ALT | 2-Oxoglutarate + L-Alanine <-> Pyruvate + L-Glutamate | cytosol | 2.6.1.2 | ele:Elen_1468 | -
Glucosamine--Fructose-6-Phosphate Aminotransferase (Isomerizing) | L-Glutamine + D-fructose-6-phosphate <-> D-Glucosamine phosphate + L-Glutamate | cytosol | 2.6.1.16 | ele:Elen_2210 | -
Glutamate-Ammonia Ligase | ATP + NH3 + L-Glutamate -> ADP + Phosphate + L-Glutamine + H+ | cytosol | 6.3.1.2 | ele:Elen_2016 or ele:Elen_0370 | -
GLUN | H2O + L-Glutamine -> NH3 + L-Glutamate | cytosol | 3.5.1.2, 3.5.1.38, 6.3.5.4 | haxi:HAALTHF_04080n or ele:Elen_1671 or ele:Elen_1670 or ctc:CTC_01706 or ddn:DND132_2441 | -
GLUDC | L-Glutamate + H+ -> CO2 + GABA | cytosol | 4.1.1.15 | ele:Elen_0149 | -
AS | H2O + ATP + L-Aspartate + L-Glutamine -> L-Asparagine + PPi + AMP + L-Glutamate + 2 H+ | cytosol | 6.3.5.4 | ele:Elen_2121 or ele:Elen_1053 | -
ASNN | H2O + L-Asparagine -> NH3 + L-Aspartate | cytosol | 3.5.1.1, 3.5.1.38 | ele:Elen_0759 | -
ARGSS | ATP + L-Aspartate + Citrulline -> PPi + AMP + 2 H+ + L-Argininosuccinate | cytosol | 6.3.4.5 | ele:Elen_2339 | -
2-(Nomega-L-arginino)succinate arginine-lyase (fumarate-forming) | L-Argininosuccinate <-> L-Arginine + Fumarate | cytosol | 4.3.2.1 | ele:Elen_2338 | -